# Photosynthesis > photophosphorylation > chlororespiration > NADH dehydrogenase-like (NDH) complex > electron donor-binding subcomplex E > component NdhV

Organism: Chenopodium quinoa
Source: MapMan bin assignment (PLAZA 5.0)

Genes assigned to this bin (2):
- LOC110700241 (uncharacterized LOC110700241)
- LOC110727495 (uncharacterized LOC110727495)

Identifier: 1.1.8.1.5.4
Parent bin: Photosynthesis > photophosphorylation > chlororespiration > NADH dehydrogenase-like (NDH) complex > electron donor-binding subcomplex E
